# Cell cycle organisation > mitosis and meiosis > sister chromatid separation > cohesin regulator complex > meiotic-specific Kleisin-type component SYN1

Organism: Punica granatum
Source: MapMan bin assignment (PLAZA 5.0)

Genes assigned to this bin (1):
- PGR142G2246

Identifier: 13.3.4.1.4
Parent bin: Cell cycle organisation > mitosis and meiosis > sister chromatid separation > cohesin regulator complex
